Glycerol degradation via glycerol kinase pathway in Streptosporangium subroseum

Class: Polyol metabolism. Proteins placed by automatic annotation (unreviewed entries).

Sub-pathway: sn-glycerol 3-phosphate from glycerol
Step 1 of 1: glycerol kinase (EC 2.7.1.30). Genes: glpK (SAMN05216276_107316, A0A239NX95)
  glycerol + ATP = sn-glycerol 3-phosphate + ADP + H(+) [RHEA:21644]
